Organism: Mycolicibacterium doricum. Proteins placed by automatic annotation (unreviewed entries).

Sub-pathway: (S)-ureidoglycolate from allantoate (aminidohydrolase route)
Step 1 of 1: allantoicase (EC 3.5.3.4). Genes: alc (AWC01_06115, A0A1X1TG70), alc (AWC01_03720, A0A1X1TIN7)
  allantoate + H2O = (S)-ureidoglycolate + urea [RHEA:11016]

Pathway: (S)-allantoin degradation (nitrogen metabolism) in Mycolicibacterium doricum.
